UDP-alpha-D-xylose biosynthesis in Xylella fastidiosa M23

Class: Nucleotide-sugar biosynthesis. Proteins placed by automatic annotation (unreviewed entries).

Other members. Genes: XfasM23_1628 (B2I7D8)
